Organism: Helobdella robusta. Proteins placed by automatic annotation (unreviewed entries).

Sub-pathway: D-ribose 5-phosphate from beta-D-ribopyranose
Step 2 of 2: ribokinase (EC 2.7.1.15). Genes: 20217212 (T1G815)
  D-ribose + ATP = D-ribose 5-phosphate + ADP + H(+) [RHEA:13697]

Pathway: D-ribose degradation (carbohydrate metabolism) in Helobdella robusta.
